Carbohydrate-active enzymes of one genome, by CAZy family (locus or protein name [GenBank protein]).
Glycoside Hydrolases (GH) in 7 proteins; GlycosylTransferases (GT) in 14 proteins; Carbohydrate Esterases (CE) in 1 proteins; Carbohydrate-Binding Modules (CBM) in 4 proteins

GH3 (1): LG272_05195 (NagZ) [XKG73157.1]
GH23 (1): LG272_01800 [XKG72517.1]
GH23+CBM50+CBM50+CBM50 (1): LG272_06095 [XKG71137.1]
GH103 (2): LG272_09305 [XKG73317.1]; LG272_09795 (MltB) [XKG71828.1]
GHnc (2): LG272_05945 [XKG71107.1]; LG272_08125 [XKG71520.1]
GT1 (1): LG272_09130 [XKG71706.1]
GT2 (4): LG272_11390 [XKG72124.1]; LG272_01520 [XKG72462.1]; LG272_11075 [XKG72061.1]; LG272_11135 [XKG72073.1]
GT4 (2): LG272_11110 [XKG72068.1]; LG272_11020 [XKG72050.1]
GT19 (1): LG272_08660 (LpxB) [XKG71623.1]
GT28 (1): LG272_00185 (MurG) [XKG72213.1]
GT30 (1): LG272_05480 (WaaA) [XKG73209.1]
GT51 (2): LG272_04145 (MrcB) [XKG72962.1]; LG272_02860 [XKG72719.1]
GT119 (2): LG272_00190 (FtsW) [XKG73274.1]; LG272_09790 (RodA) [XKG71827.1]
CE11 (1): LG272_00155 (LpxC) [XKG72208.1]
CBM50 (3): LG272_08460 [XKG71585.1]; LG272_01765 [XKG72510.1]; LG272_00740 [XKG72311.1]

This is Pseudidiomarina marina ADH-25.